A KEGG organism pathway
Organism: Faecalitalea cylindroides (Prokaryotes > Bacteria > other Bacillota > Faecalitalea)
Projected from a reference pathway through KEGG orthologs, so not all of it need apply to this organism.

## Reaction sequence 1 (genes listed for only part of it)
1) GTP => 2,5-Diamino-6-(5-phospho-D-ribosylamino)pyrimidin-4(3H)-one. GTP + 4 H2O <=> Formate + 2,5-Diamino-6-(5-phospho-D-ribosylamino)pyrimidin-4(3H)-one + 2 Orthophosphate (R00425, EC 3.5.4.25). Catalysed by 3,4-dihydroxy 2-butanone 4-phosphate synthase / GTP cyclohydrolase II: EC1_01490.
2) 2,5-Diamino-6-(5-phospho-D-ribosylamino)pyrimidin-4(3H)-one => 5-Amino-6-(5'-phosphoribosylamino)uracil. Reaction R03459. No gene is listed for this step.
3) 5-Amino-6-(5'-phosphoribosylamino)uracil => 5-Amino-6-(5'-phospho-D-ribitylamino)uracil. Reaction R03458. No gene is listed for this step.
4) 5-Amino-6-(5'-phospho-D-ribitylamino)uracil => 5-Amino-6-(1-D-ribitylamino)uracil. Reaction R07280. No gene is listed for this step.
5) New starting compound: D-Ribulose 5-phosphate => L-3,4-Dihydroxybutan-2-one 4-phosphate. D-Ribulose 5-phosphate <=> L-3,4-Dihydroxybutan-2-one 4-phosphate + Formate (R07281, EC 4.1.99.12). Catalysed by 3,4-dihydroxy 2-butanone 4-phosphate synthase / GTP cyclohydrolase II: EC1_01490.
6) 5-Amino-6-(1-D-ribitylamino)uracil + L-3,4-Dihydroxybutan-2-one 4-phosphate => 6,7-Dimethyl-8-(D-ribityl)lumazine. 5-Amino-6-(1-D-ribitylamino)uracil + L-3,4-Dihydroxybutan-2-one 4-phosphate <=> 6,7-Dimethyl-8-(D-ribityl)lumazine + 2 H2O + Orthophosphate (R04457, EC 2.5.1.78). Catalysed by 6,7-dimethyl-8-ribityllumazine synthase: EC1_01480.
7) 6,7-Dimethyl-8-(D-ribityl)lumazine => Riboflavin. 2 6,7-Dimethyl-8-(D-ribityl)lumazine <=> Riboflavin + 5-Amino-6-(1-D-ribitylamino)uracil (R00066, EC 2.5.1.9). Catalysed by riboflavin synthase: EC1_01500.
8) Riboflavin => FMN. ATP + Riboflavin <=> ADP + FMN (R00549, EC 2.7.1.26). Catalysed by riboflavin kinase / FMN adenylyltransferase: EC1_12970.
9) FMN => FAD. ATP + FMN <=> Diphosphate + FAD (R00161, EC 2.7.7.2). Catalysed by riboflavin kinase / FMN adenylyltransferase: EC1_12970.

The pathway described above: Riboflavin metabolism - Faecalitalea cylindroides
KEGG pathway euc00740
Class: Metabolism > Metabolism of cofactors and vitamins
